Gut microbiome atlas model msp_1869: Exchange and demand reactions
Organism: unclassified Holdemanella (metagenomic species pangenome msp_1869)
122 reactions.

Boundary reactions, boundary, both ways: Cl-; Cu2+; Mg; Ca2+; H2O; Fe2+; fe3; L-Alanine; L-Arginine; L-Asparagine; L-Aspartate; L-Cysteine; L-Glutamate; L-Glutamine; L-Histidine; L-Isoleucine; L-Leucine; L-Lysine; L-Methionine; L-Phenylalanine; L-Threonine; L-Tryptophan; L-Tyrosine; L-Valine; Glycine; L-Proline; Mn2+; Co2+; Folate; H+; Zn2+; L-Serine.
Boundary reactions, boundary, closed by default: Sulfate; NH3; O2; H2S; Amylotriose; BIOT; Cytidine; Cytosine; D-Alanine; Deoxyguanosine; Deoxyinosine; Deoxyuridine; Glycerol; GSH; Guanine; Homocysteine; L-Inositol; Ornithine; PPi; XAN; 5'-Deoxyadenosine; Calomide; Cbl; Citrate; Cys-Gly; Maltohexaose; Methanol; N-Acetyl-D-glucosamine; Putrescine; Sorbitol; Spermidine; Taurine; Thiamin; Oxidized glutathione; Adenine; Nicotinamide; 4-Hydroxybenzoate; D-Glutamate; N-Acetyl-D-mannosamine; Siroheme; Menaquinone 7; 2-Demethylmenaquinone 8; Menaquinone 8; Ubiquinone-8; Neu5Ac; Nicotinamide ribonucleotide; 1,2-Diacyl-sn-glycerol dioctadecanoyl; L-Fucose; Amylose; Melitose; H2O2; Sulfite.
Boundary reactions, boundary, leaves the system: Biomass; Butyrate; Ethanol; Formate; L-Lactate; Propionate; CO2; Acetate; Succinate; Acetaldehyde; Choline; Acetoacetate; Formaldehyde; Fumarate; Isovaleric acid.
Boundary reactions, boundary, enters the system: Phosphate; D-Glucose; Adenosine; AMP; Deoxyadenosine; D-Ribose; Heme; HYXN; Inosine; LACT; Maltose; Niacin; Pyridoxal; Riboflavin; Sucrose; Uracil; Uridine; PAN; D-Fructose; D-Mannose; beta D-Galactose; Starch; Melibiose.